Novobiocin biosynthesis - Acididesulfobacillus acetoxydans
KEGG pathway aacx00401
Organism: Acididesulfobacillus acetoxydans (Prokaryotes > Bacteria > Clostridia > Acididesulfobacillus)
Derived from the reference map by orthology, which does not show that the pathway is active here.
Class: Metabolism > Biosynthesis of other secondary metabolites

[Reactions]
* L-Tyrosine <=> 3-(4-Hydroxyphenyl)pyruvate. L-Tyrosine + 2-Oxoglutarate <=> 3-(4-Hydroxyphenyl)pyruvate + L-Glutamate (R00734, EC 2.6.1.1, 2.6.1.9). Catalysed by histidinol-phosphate aminotransferase: DEACI_3083; aspartate aminotransferase: DEACI_2141.
* Prephenate => 3-(4-Hydroxyphenyl)pyruvate. Prephenate + NAD+ <=> 3-(4-Hydroxyphenyl)pyruvate + CO2 + NADH + H+ (R01728, EC 1.3.1.12). Catalysed by prephenate dehydrogenase: DEACI_2712.
